Oxidative Phosphorylation in Catenuloplanes japonicus NRRL B 16061
Subsystem of EMBL GEMs Catenuloplanes japonicus NRRL B 16061, a genome-scale metabolic model of Catenuloplanes japonicus NRRL B 16061. It holds 15 reactions and 33 genes.
The model file names no subsystems; reactions are grouped by the subsystem or pathway that their identifiers have in BiGG, VMH, KEGG or MetaCyc, so a group may be only a fragment of its pathway.

1. Cytochrome oxidase bd (ubiquinol-8: 2 protons) (CYTBD)
   2 H+ [cytosol] + 0.5 O2 [cytosol] + Ubiquinol-8 [cytosol] → H2O [cytosol] + Ubiquinone-8 [cytosol] + 2 H+ [extracellular space]
   Genes: WP_033338344.1 and WP_033338345.1 and WP_051797637.1 and WP_085066954.1

2. Glucose dehydrogenase (ubiquinone-8 as acceptor) (periplasm) (GLCDpp)
   Ubiquinone-8 [cytosol] + D-Glucose [periplasm] + H2O [periplasm] → Ubiquinol-8 [cytosol] + D-Gluconate [periplasm] + H+ [periplasm]
   Genes: WP_033342156.1 or WP_033342484.1 or WP_033346693.1

3. L-Lactate dehydrogenase (ubiquinone) (L_LACD2), EC 1.1.2.3
   L-Lactate + Ubiquinone-8 → Pyruvate + Ubiquinol-8  (cytosol)
   Genes: WP_033337904.1 or (WP_033344433.1 and WP_033344434.1 and WP_085067047.1)

4. L-Lactate dehydrogenase (menaquinone) (L_LACD3), EC 1.1.2.3
   L-Lactate + Menaquinone 8 → Menaquinol 8 + Pyruvate  (cytosol)
   Genes: WP_033337904.1 or (WP_033344433.1 and WP_033344434.1 and WP_085067047.1)

5. NADH dehydrogenase (menaquinone-8 & 0 protons) (NADH10)
   H+ + Menaquinone 8 + NADH → Menaquinol 8 + NAD+  (cytosol)
   Genes: WP_033342694.1 or WP_085066231.1

6. NADH dehydrogenase (ubiquinone-8 ) (NADH5)
   H+ + NADH + Ubiquinone-8 → NAD+ + Ubiquinol-8  (cytosol)
   Genes: WP_033338645.1 or WP_033342694.1 or WP_085066231.1

7. NADPH Quinone Reductase (Ubiquinone-8) (NADPHQR2)
   H+ + NADPH + Ubiquinone-8 → NADP+ + Ubiquinol-8  (cytosol)
   Genes: WP_033342791.1 or WP_085067109.1

8. NAD transhydrogenase (NADTRHD), EC 1.6.1.3
   NAD+ + NADPH → NADH + NADP+  (cytosol)
   Genes: WP_033346561.1

9. Nitrite Reductase (NADH) (NTRIR2x), EC 1.7.1.4
   5 H+ + 3 NADH + Nitrite → 2 H2O + 3 NAD+ + Ammonium  (cytosol)
   Genes: WP_033344519.1 and WP_033344520.1 and WP_033345524.1

10. QRr
   H+ + NADPH + Ubiquinone → NADP+ + Ubiquinol  (cytosol)
   Genes: WP_033345311.1

11. Thioredoxin reductase (NADPH) (TRDR), EC 1.8.1.9
   H+ + NADPH + Oxidized thioredoxin → NADP+ + Reduced thioredoxin  (cytosol)
   Genes: WP_033337479.1 or WP_033341029.1 or WP_033343651.1 or WP_033345390.1 or WP_051799397.1

12. CYO1a
   2 H+ [cytosol] + 2 Ferricytochrome c [cytosol] + Ubiquinol [cytosol] → 2 H+ [extracellular space] + 2 Ferrocytochrome c C42H53FeN8O6S2 [cytosol] + Ubiquinone [cytosol]
   Genes: WP_033341209.1 and WP_033341210.1 and WP_033341211.1

13. CYO1b
   0.5 O2 + 2 Ferrocytochrome c C42H53FeN8O6S2 → H2O + 2 Ferricytochrome c  (cytosol)
   Genes: WP_033339794.1 and WP_033340370.1 and WP_033341208.1 and WP_085066606.1

14. NADH dehydrogenase (demethylmenaquinone-8 & 0 protons) (NADH9)
   2-Demethylmenaquinone 8 + H+ + NADH → 2-Demethylmenaquinol 8 + NAD+  (cytosol)
   Genes: WP_033342694.1 or WP_085066231.1

15. Trimethylamine N-oxide reductase (demethylmenaquinol 8) (TMAOR2e)
   2-Demethylmenaquinol 8 [cytosol] + H+ [extracellular space] + Trimethylamine N-oxide [extracellular space] → 2-Demethylmenaquinone 8 [cytosol] + H2O [extracellular space] + Trimethylamine [extracellular space]

Genes: WP_033341209.1, WP_033341210.1, WP_033341211.1, WP_033339794.1, WP_033340370.1, WP_033341208.1, WP_085066606.1, WP_033338344.1, WP_033338345.1, WP_051797637.1, WP_085066954.1, WP_033342156.1, WP_033342484.1, WP_033346693.1, WP_033337904.1, WP_033344433.1, WP_033344434.1, WP_085067047.1, WP_033342694.1, WP_085066231.1, WP_033338645.1, WP_033342791.1, WP_085067109.1, WP_033346561.1, WP_033344519.1, WP_033344520.1, WP_033345524.1, WP_033345311.1, WP_033337479.1, WP_033341029.1, WP_033343651.1, WP_033345390.1, WP_051799397.1